L-leucine degradation in Stentor coeruleus

Class: Amino-acid degradation. Proteins placed by automatic annotation (unreviewed entries).

Sub-pathway: (S)-3-hydroxy-3-methylglutaryl-CoA from 3-isovaleryl-CoA
Step 2 of 3: methylcrotonoyl-CoA carboxylase (EC 6.4.1.4). Genes: SteCoe_16491 (A0A1R2C158)
  3-methylbut-2-enoyl-CoA + hydrogencarbonate + ATP = 3-methyl-(2E)-glutaconyl-CoA + ADP + phosphate + H(+) [RHEA:13589]
